Glycolysis / Gluconeogenesis - Fimbriimonas sp. LA-C6
KEGG pathway fim00010
Organism: Fimbriimonas sp. LA-C6 (Prokaryotes > Bacteria > Armatimonadota > Fimbriimonadales)
Genes are placed on KEGG's reference pathway by orthology. The organism may not use every step.
Only part of this genome's gene assignments is listed here.
Class: Metabolism > Carbohydrate metabolism

## Reactions
  Phosphoenolpyruvate => Pyruvate. ATP + Pyruvate <=> ADP + Phosphoenolpyruvate (R00200, EC 2.7.1.40). Catalysed by pyruvate kinase: pyk (DWLAC6_24910).
  Acetate => Acetyl-CoA. ATP + Acetate + CoA <=> AMP + Diphosphate + Acetyl-CoA (R00235, EC 6.2.1.1). Catalysed by acetyl-CoA synthetase: acs (DWLAC6_13020).
